Hydrogen sulfide biosynthesis in Colwellia psychrerythraea

Class: Sulfur metabolism. Proteins placed by automatic annotation (unreviewed entries).

Sub-pathway: sulfite from sulfate
Step 1 of 3: sulfate adenylyltransferase (EC 2.7.7.4). Genes: cysN (ND2E_2270, A0A099KSP0), cysD (ND2E_2271, A0A099KUK7)
  sulfate + ATP + H(+) = adenosine 5'-phosphosulfate + diphosphate [RHEA:18133]
Step 2 of 3: adenylyl-sulfate kinase (EC 2.7.1.25). Genes: cysC (ND2E_2268, A0A099KS16)
  adenosine 5'-phosphosulfate + ATP = 3'-phosphoadenylyl sulfate + ADP + H(+) [RHEA:24152]
Step 3 of 3: phosphoadenylyl-sulfate reductase (thioredoxin) (EC 1.8.4.8). Genes: cysH (ND2E_1690, A0A099KV91)
  [thioredoxin]-disulfide + sulfite + adenosine 3',5'-bisphosphate + 2 H(+) = [thioredoxin]-dithiol + 3'-phosphoadenylyl sulfate [RHEA:11724]

Sub-pathway: hydrogen sulfide from sulfite (NADPH route)
Step 1 of 1: assimilatory sulfite reductase (NADPH) (EC 1.8.1.2). Genes: ND2E_0788 (A0A099K8H7), cysI (ND2E_0789, A0A099K9A8), ND2E_1688 (A0A099KUR1), cysI (ND2E_1689, A0A099KWC2)
  hydrogen sulfide + 3 NADP(+) + 3 H2O = sulfite + 3 NADPH + 4 H(+) [RHEA:13801]
